EMBL GEMs Nesiotobacter exalbescens DSM 16456: Nucleotide Metabolism
Organism: Nesiotobacter exalbescens DSM 16456
3 reactions and 3 genes.
The model file names no subsystems; reactions are grouped by the subsystem or pathway that their identifiers have in BiGG, VMH, KEGG or MetaCyc, so a group may be only a fragment of its pathway.

1. Adenylate kinase (Inorganic triphosphate) (ADK2), EC 2.7.4.3
   AMP + Inorganic triphosphate <-> ADP + Diphosphate  (cytosol)
   Genes: WP_028481918.1

2. CTP synthase  NH3 (CTPS1), EC 6.3.4.2
   ATP + Ammonium + UTP -> ADP + CTP + 2 H+ + Phosphate  (cytosol)
   Genes: WP_028480933.1

3. 5-Methylcytosine aminohydrolase (MCSNAH), EC 3.5.4.1
   H+ + H2O + 5-Methylcytosine <-> Ammonium + Thymine  (cytosol)
   Genes: WP_081657529.1